Organism: Oropetium thomaeum
Source: MapMan bin assignment (PLAZA 5.0)

Genes assigned to this bin (2):
- Ot_Chr4_gn34901
- Ot_Chr4_g26518

MapMan bin: Redox homeostasis > controlled reactive oxygen generation > xanthine dehydrogenase
Identifier: 10.1.2
Parent bin: Redox homeostasis > controlled reactive oxygen generation
